# Chromatin organisation > post-translational histone modification > histone deacetylation > HD1 histone deacetylase family > class-I histone deacetylase activities > SNL-HDA19 histone deacetylase complex

Organism: Digitaria exilis
Source: MapMan bin assignment (PLAZA 5.0)

Chromatin organisation > post-translational histone modification > histone deacetylation > HD1 histone deacetylase family > class-I histone deacetylase activities > SNL-HDA19 histone deacetylase complex > deacetylase component HDA19 (4):
- Dexi4A01G0016070
- Dexi4B01G0015880
- Dexi6A01G0011430
- Dexi6B01G0009500

Chromatin organisation > post-translational histone modification > histone deacetylation > HD1 histone deacetylase family > class-I histone deacetylase activities > SNL-HDA19 histone deacetylase complex > key scaffold component SNL (4):
Dexi3A01G0014270, Dexi3B01G0014470, Dexi5A01G0009770, Dexi5B01G0010090

Chromatin organisation > post-translational histone modification > histone deacetylation > HD1 histone deacetylase family > class-I histone deacetylase activities > SNL-HDA19 histone deacetylase complex > associated component SAP18 (2):
Dexi1A01G0001860, Dexi1B01G0001820

Chromatin organisation > post-translational histone modification > histone deacetylation > HD1 histone deacetylase family > class-I histone deacetylase activities > SNL-HDA19 histone deacetylase complex > associated component SAP30 (4):
- Dexi7A01G0003410
- Dexi7A01G0003420
- Dexi7B01G0004250
- Dexi7B01G0004260

Chromatin organisation > post-translational histone modification > histone deacetylation > HD1 histone deacetylase family > class-I histone deacetylase activities > SNL-HDA19 histone deacetylase complex > associated component HDC1/Rxt3 (2):
- Dexi2A01G0016450
- Dexi2B01G0015480

Identifier: 12.3.2.1.1.2
Parent bin: Chromatin organisation > post-translational histone modification > histone deacetylation > HD1 histone deacetylase family > class-I histone deacetylase activities
Child terms with annotated genes: Chromatin organisation > post-translational histone modification > histone deacetylation > HD1 histone deacetylase family > class-I histone deacetylase activities > SNL-HDA19 histone deacetylase complex > deacetylase component HDA19 (4); Chromatin organisation > post-translational histone modification > histone deacetylation > HD1 histone deacetylase family > class-I histone deacetylase activities > SNL-HDA19 histone deacetylase complex > key scaffold component SNL (4); Chromatin organisation > post-translational histone modification > histone deacetylation > HD1 histone deacetylase family > class-I histone deacetylase activities > SNL-HDA19 histone deacetylase complex > associated component SAP18 (2); Chromatin organisation > post-translational histone modification > histone deacetylation > HD1 histone deacetylase family > class-I histone deacetylase activities > SNL-HDA19 histone deacetylase complex > associated component SAP30 (4); Chromatin organisation > post-translational histone modification > histone deacetylation > HD1 histone deacetylase family > class-I histone deacetylase activities > SNL-HDA19 histone deacetylase complex > associated component HDC1/Rxt3 (2)
